Peptidoglycan biosynthesis in Deinococcus maricopensis DSM 21211

Class: Cell wall biogenesis. Proteins placed by automatic annotation (unreviewed entries).

Member: D-alanine--D-alanine ligase (EC 6.3.2.4). Genes: ddl (Deima_2854, E8UBP4)
  2 D-alanine + ATP = D-alanyl-D-alanine + ADP + phosphate + H(+) [RHEA:11224]
Member: UDP-N-acetylmuramate dehydrogenase (EC 1.3.1.98). Genes: murB (Deima_1647, E8U8A7)
  UDP-N-acetyl-alpha-D-muramate + NADP(+) = UDP-N-acetyl-3-O-(1-carboxyvinyl)-alpha-D-glucosamine + NADPH + H(+) [RHEA:12248]
Member: glutamate racemase (EC 5.1.1.3). Genes: murI (Deima_2417, E8UAG6)
  L-glutamate = D-glutamate [RHEA:12813]
Member: UDP-N-acetylmuramoyl-L-alanine--D-glutamate ligase (EC 6.3.2.9). Genes: murD (Deima_1651, E8U8B1)
  UDP-N-acetyl-alpha-D-muramoyl-L-alanine + D-glutamate + ATP = UDP-N-acetyl-alpha-D-muramoyl-L-alanyl-D-glutamate + ADP + phosphate + H(+) [RHEA:16429]
Member: UDP-N-acetylglucosamine 1-carboxyvinyltransferase (EC 2.5.1.7). Genes: murA (Deima_1313, E8U7C5)
  phosphoenolpyruvate + UDP-N-acetyl-alpha-D-glucosamine = UDP-N-acetyl-3-O-(1-carboxyvinyl)-alpha-D-glucosamine + phosphate [RHEA:18681]
Member: UDP-N-acetylmuramate--L-alanine ligase (EC 6.3.2.8). Genes: murC (Deima_1648, E8U8A8)
  UDP-N-acetyl-alpha-D-muramate + L-alanine + ATP = UDP-N-acetyl-alpha-D-muramoyl-L-alanine + ADP + phosphate + H(+) [RHEA:23372]
Member: UDP-N-acetylmuramoyl-tripeptide--D-alanyl-D-alanine ligase (EC 6.3.2.10). Genes: Deima_1654 (E8U8B4)
  D-alanyl-D-alanine + UDP-N-acetyl-alpha-D-muramoyl-L-alanyl-gamma-D-glutamyl-meso-2,6-diaminopimelate + ATP = UDP-N-acetyl-alpha-D-muramoyl-L-alanyl-gamma-D-glutamyl-meso-2,6-diaminopimeloyl-D-alanyl-D-alanine + ADP + phosphate + H(+) [RHEA:28374]
Member: phospho-N-acetylmuramoyl-pentapeptide-transferase (EC 2.7.8.13). Genes: mraY (Deima_1652, E8U8B2)
  UDP-N-acetyl-alpha-D-muramoyl-L-alanyl-gamma-D-glutamyl-meso-2,6-diaminopimeloyl-D-alanyl-D-alanine + di-trans,octa-cis-undecaprenyl phosphate = di-trans,octa-cis-undecaprenyl diphospho-N-acetyl-alpha-D-muramoyl-L-alanyl-D-glutamyl-meso-2,6-diaminopimeloyl-D-alanyl-D-alanine + UMP [RHEA:28386]
Member: undecaprenyldiphospho-muramoylpentapeptide beta-N-acetylglucosaminyltransferase (EC 2.4.1.227). Genes: murG (Deima_1649, E8U8A9)
  di-trans,octa-cis-undecaprenyl diphospho-N-acetyl-alpha-D-muramoyl-L-alanyl-D-glutamyl-meso-2,6-diaminopimeloyl-D-alanyl-D-alanine + UDP-N-acetyl-alpha-D-glucosamine = di-trans,octa-cis-undecaprenyl diphospho-[N-acetyl-alpha-D-glucosaminyl-(1->4)]-N-acetyl-alpha-D-muramoyl-L-alanyl-D-glutamyl-meso-2,6-diaminopimeloyl-D-alanyl-D-alanine + UDP + H(+) [RHEA:31227]
Other members. Genes: murJ (Deima_2704, E8UB95), murE (Deima_2825, E8UBL5)
